Organism: Paracoccus lutimaris. Proteins placed by automatic annotation (unreviewed entries).

Member: cytochrome-c oxidase (EC 7.1.1.9). Genes: DFP89_10899 (A0A368YVA3), DFP89_10445 (A0A368Z3Y6)
  4 Fe(II)-[cytochrome c] + O2 + 8 H(+)(in) = 4 Fe(III)-[cytochrome c] + 2 H2O + 4 H(+)(out) [RHEA:11436]
Other members. Genes: DFP89_108102 (A0A368YVC3)

Pathway: oxidative phosphorylation (energy metabolism) in Paracoccus lutimaris.
